Glycosylphosphatidylinositol-anchor biosynthesis in Aspergillus flavus NRRL3357

Class: Glycolipid biosynthesis. Proteins placed by automatic annotation (unreviewed entries).

Other members. Genes: F9C07_1207 (B8MZD8), F9C07_1258 (B8MZI9), F9C07_6444 (B8NEX1), F9C07_9047 (B8NKV8), F9C07_11939 (B8NU31), F9C07_1595 (A0A7G5JPE5), F9C07_1327983 (A0A7U2MFU4), F9C07_2284814 (A0A7U2MI08), F9C07_2234185 (A0A7U2MI93), F9C07_2093600 (A0A7U2MIJ2), F9C07_4778 (A0A7U2ML48), F9C07_1331 (A0A7U2MRB3), F9C07_1532824 (A0A7U2MUM9), F9C07_12666 (A0A7U2MZF4), F9C07_2284372 (A0A7U2QTA7), F9C07_1397317 (A0A7U2QUW9), F9C07_2279329 (A0A7U2QX42), F9C07_2202755 (A0A7U2QYX3), F9C07_5480 (A0A7U2R0D1), F9C07_12353 (A0A7U2R1X5)
